Pathway: Cysteine and methionine metabolism - Ooceraea biroi (clonal raider ant)
KEGG pathway obo00270
Organism: Ooceraea biroi (clonal raider ant) (Eukaryotes > Animals > Insects > Hymenoptera)
The steps and any description are KEGG's general ones. This genome's genes are matched to them by orthology.
Class: Metabolism > Amino acid metabolism

Cysteine and methionine are sulfur-containing amino acids. Cysteine is synthesized from serine through different pathways in different organism groups. In bacteria and plants, cysteine is converted from serine (via acetylserine) by transfer of hydrogen sulfide. In animals, methionine-derived homocysteine is used as sulfur source and its condensation product with serine (cystathionine) is converted to cysteine. Cysteine is metabolized to pyruvate in multiple routes. Methionine is an essential amino acid, which animals cannot synthesize. In bacteria and plants, methionine is synthesized from aspartate. S-Adenosylmethionine (SAM), synthesized from methionine and ATP, is a methyl group donor in many important transfer reactions including DNA methylation for regulation of gene expression. SAM may also be used to regenerate methionine in the methionine salvage pathway.

## Methionine degradation (module M00035, complete in this genome)
1) L-Methionine => S-Adenosyl-L-methionine. Orthophosphate + Diphosphate + S-Adenosyl-L-methionine <=> ATP + L-Methionine + H2O (R00177, EC 2.5.1.6). Catalysed by S-adenosylmethionine synthetase: Sam-S (105284109).
2) S-Adenosyl-L-methionine => S-Adenosyl-L-homocysteine. S-Adenosyl-L-methionine + DNA cytosine <=> S-Adenosyl-L-homocysteine + 5-Methylcytosine in DNA (R04858, EC 2.1.1.37). Catalysed by DNA (cytosine-5)-methyltransferase 1: Dnmt1a (105286975).
3) S-Adenosyl-L-homocysteine => L-Homocysteine. S-Adenosyl-L-homocysteine + H2O <=> Adenosine + L-Homocysteine (R00192, EC 3.13.2.1). Catalysed by adenosylhomocysteinase: Ahcy (105275321), 105280781.
4) L-Serine + L-Homocysteine => L-Cystathionine. L-Serine + L-Homocysteine <=> L-Cystathionine + H2O (R01290, EC 4.2.1.22). Catalysed by cystathionine beta-synthase: Cbs (105278845).

## Methionine salvage pathway (module M00034, partly present)
1) L-Methionine => S-Adenosyl-L-methionine. Reaction R00177 (Sam-S), as in step 1 of module M00035.
2) S-Adenosyl-L-methionine => S-Adenosylmethioninamine. S-Adenosyl-L-methionine + H+ <=> S-Adenosylmethioninamine + CO2 (R00178, EC 4.1.1.50). Catalysed by S-adenosylmethionine decarboxylase: SamDC (105279670).
3) S-Adenosylmethioninamine => 5'-Methylthioadenosine. S-Adenosylmethioninamine + Putrescine <=> 5'-Methylthioadenosine + Spermidine (R01920, EC 2.5.1.16). Catalysed by spermidine synthase: SpdS (105277611).
4) 5'-Methylthioadenosine => 5-Methylthio-D-ribose. Reaction R01401. No gene is listed for this step.
5) 5-Methylthio-D-ribose => S-Methyl-5-thio-D-ribose 1-phosphate. Reaction R04143. No gene is listed for this step.
* Alternative to steps 4-5: 5'-Methylthioadenosine => S-Methyl-5-thio-D-ribose 1-phosphate. 5'-Methylthioadenosine + Orthophosphate <=> Adenine + S-Methyl-5-thio-D-ribose 1-phosphate (R01402, EC 2.4.2.28). Catalysed by 5'-methylthioadenosine phosphorylase: 105276512.
6) S-Methyl-5-thio-D-ribose 1-phosphate <=> S-Methyl-5-thio-D-ribulose 1-phosphate (R04420, EC 5.3.1.23). Catalysed by methylthioribose-1-phosphate isomerase: 105282034.
7) S-Methyl-5-thio-D-ribulose 1-phosphate => 2,3-Diketo-5-methylthiopentyl-1-phosphate. S-Methyl-5-thio-D-ribulose 1-phosphate <=> 2,3-Diketo-5-methylthiopentyl-1-phosphate + H2O (R07392, EC 4.2.1.109). Catalysed by methylthioribulose-1-phosphate dehydratase: 105284400.
8) 2,3-Diketo-5-methylthiopentyl-1-phosphate => 2-Hydroxy-3-keto-5-methylthiopentenyl-1-phosphate. Reaction R07393. No gene is listed for this step.
9) 2-Hydroxy-3-keto-5-methylthiopentenyl-1-phosphate => 1,2-Dihydroxy-5-(methylthio)pent-1-en-3-one. Reaction R07394. No gene is listed for this step.
10) 1,2-Dihydroxy-5-(methylthio)pent-1-en-3-one => 4-Methylthio-2-oxobutanoic acid. 1,2-Dihydroxy-5-(methylthio)pent-1-en-3-one + Oxygen <=> 4-Methylthio-2-oxobutanoic acid + Formate (R07364, EC 1.13.11.54). Catalysed by 1,2-dihydroxy-3-keto-5-methylthiopentene dioxygenase: 105286777, 113562500.
11) 4-Methylthio-2-oxobutanoic acid => L-Methionine. 4-Methylthio-2-oxobutanoic acid + L-Glutamate <=> L-Methionine + 2-Oxoglutarate (R07396, EC 2.6.1.5). Catalysed by tyrosine aminotransferase: Tat (105285305).

## Further reactions
* L-Cystathionine => L-Homocysteine. L-Cystathionine + H2O <=> L-Homocysteine + Ammonia + Pyruvate (R01286, EC 4.4.1.13). Catalysed by kynurenine---oxoglutarate transaminase / cysteine-S-conjugate beta-lyase / glutamine---phenylpyruvate transaminase: Kyat (105276089).
* L-Cystathionine <=> L-Cysteine. L-Cystathionine + H2O <=> L-Cysteine + Ammonia + 2-Oxobutanoate (R01001, EC 4.4.1.1). Catalysed by cystathionine gamma-lyase: Cth (105280564).
* S-Adenosyl-L-methionine => S-Adenosyl-L-homocysteine. S-Adenosyl-L-methionine + Glycine <=> S-Adenosyl-L-homocysteine + Sarcosine (R00367, EC 2.1.1.20). Catalysed by glycine N-methyltransferase: Gnmt (105277551).
* S-Adenosylmethioninamine => 5'-Methylthioadenosine. S-Adenosylmethioninamine + Spermidine <=> 5'-Methylthioadenosine + Spermine (R02869, EC 2.5.1.22). Catalysed by spermine synthase: Sms (105283669).
* 1,2-Dihydroxy-5-(methylthio)pent-1-en-3-one => 3-(Methylthio)propanoate. 1,2-Dihydroxy-5-(methylthio)pent-1-en-3-one + Oxygen <=> 3-(Methylthio)propanoate + Formate + CO (R07363, EC 1.13.11.53). Catalysed by 1,2-dihydroxy-3-keto-5-methylthiopentene dioxygenase: 105286777, 113562500.
* L-Homocysteine => L-Methionine. S-Methyl-L-methionine + L-Homocysteine <=> 2 L-Methionine (R11063, EC 2.1.1.10). Catalysed by homocysteine S-methyltransferase: 105280106, 105280107.
* 2-Oxobutanoate <=> (S)-2-Aminobutanoate. (S)-2-Aminobutanoate + 2-Oxoglutarate <=> 2-Oxobutanoate + L-Glutamate (R10991, EC 2.6.1.42). Catalysed by branched-chain amino acid aminotransferase: Bcat (105277798).
* (S)-2-Aminobutanoate => gamma-L-Glutamyl-L-2-aminobutyrate. ATP + L-Glutamate + (S)-2-Aminobutanoate <=> ADP + Orthophosphate + gamma-L-Glutamyl-L-2-aminobutyrate (R10993, EC 6.3.2.2). Catalysed by glutamate---cysteine ligase catalytic subunit: Gclc (105286103); glutamate---cysteine ligase regulatory subunit: Gclm (105280447).
* gamma-L-Glutamyl-L-2-aminobutyrate => Ophthalmate. ATP + gamma-L-Glutamyl-L-2-aminobutyrate + Glycine <=> ADP + Orthophosphate + Ophthalmate (R10994, EC 6.3.2.3). Catalysed by glutathione synthase: 105278522, 113561393.
* L-Cysteine <=> Pyruvate. L-Cysteine + H2O <=> Hydrogen sulfide + Pyruvate + Ammonia (R00782, EC 4.4.1.1, 4.4.1.13). Catalysed by kynurenine---oxoglutarate transaminase / cysteine-S-conjugate beta-lyase / glutamine---phenylpyruvate transaminase: Kyat; cystathionine gamma-lyase: Cth.
* L-Cysteine => 3-Sulfino-L-alanine. L-Cysteine + Oxygen <=> 3-Sulfino-L-alanine (R00893, EC 1.13.11.20). Catalysed by cysteine dioxygenase: 105277346.
* 3-Sulfino-L-alanine => 3-Sulfinylpyruvate. 3-Sulfino-L-alanine + 2-Oxoglutarate <=> 3-Sulfinylpyruvate + L-Glutamate (R02619, EC 2.6.1.1). Catalysed by aspartate aminotransferase, mitochondrial: Got2 (105286002).
* Mercaptopyruvate => 3-Mercaptolactate. 3-Mercaptolactate + NAD+ <=> Mercaptopyruvate + NADH + H+ (R03104, EC 1.1.1.27). Catalysed by L-lactate dehydrogenase: 105282762, 105282784, 105282786.
* L-Cysteine <=> Mercaptopyruvate. L-Cysteine + 2-Oxoglutarate <=> Mercaptopyruvate + Glutamate (R00896, EC 2.6.1.1). Catalysed by aspartate aminotransferase, mitochondrial: Got2.
* L-Cysteate <=> 3-Sulfopyruvate. L-Cysteate + 2-Oxoglutarate <=> 3-Sulfopyruvate + L-Glutamate (R02433, EC 2.6.1.1). Catalysed by aspartate aminotransferase, mitochondrial: Got2.
* L-Cystine => Thiocysteine. L-Cystine + H2O <=> Pyruvate + Ammonia + Thiocysteine (R02408, EC 4.4.1.1, 4.4.1.13). Catalysed by kynurenine---oxoglutarate transaminase / cysteine-S-conjugate beta-lyase / glutamine---phenylpyruvate transaminase: Kyat; cystathionine gamma-lyase: Cth.
* O-Phospho-L-serine <=> 3-Phosphonooxypyruvate. O-Phospho-L-serine + 2-Oxoglutarate <=> 3-Phosphonooxypyruvate + L-Glutamate (R04173, EC 2.6.1.52). Catalysed by phosphoserine aminotransferase: 105281179.
* 3-Phosphonooxypyruvate <=> 3-Phospho-D-glycerate. 3-Phospho-D-glycerate + NAD+ <=> 3-Phosphonooxypyruvate + NADH + H+ (R01513, EC 1.1.1.95). Catalysed by D-3-phosphoglycerate dehydrogenase / 2-oxoglutarate reductase: 105278774.
* (2R)-3-Sulfolactate <=> 3-Sulfopyruvate. (2R)-3-Sulfolactate + NAD+ <=> 3-Sulfopyruvate + NADH + H+ (R07136, EC 1.1.1.37). Catalysed by malate dehydrogenase: Mdh1 (105287655); malate dehydrogenase: Mdh2 (105276920).

## Modules complete in this genome
* Methionine degradation (M00035)
* Cysteine biosynthesis, homocysteine + serine => cysteine (M00338)
